A KEGG organism pathway
Organism: Methanotorris igneus (Prokaryotes > Archaea > Methanobacteriota > Methanotorris)
Derived from the reference map by orthology, which does not show that the pathway is active here.
Only part of this genome's gene assignments is listed here.

## Reactions
  2-Oxoglutarate <=> Succinyl-CoA. 2 Reduced ferredoxin + Succinyl-CoA + CO2 + 2 H+ <=> 2 Oxidized ferredoxin + 2-Oxoglutarate + CoA (R01197, EC 1.2.7.11, 1.2.7.3). Catalysed by 2-oxoglutarate/2-oxoacid ferredoxin oxidoreductase subunit alpha: Metig_1090; 2-oxoglutarate/2-oxoacid ferredoxin oxidoreductase subunit beta: Metig_1429.
  (S)-Malate <=> Oxaloacetate. (S)-Malate + NAD+ <=> Oxaloacetate + NADH + H+ (R00342, EC 1.1.1.37). Catalysed by malate dehydrogenase: Metig_0031.
  Pyruvate <=> Acetyl-CoA. 2 Reduced ferredoxin + Acetyl-CoA + CO2 + 2 H+ <=> 2 Oxidized ferredoxin + Pyruvate + CoA (R01196, EC 1.2.7.1, 1.2.7.11). Catalysed by pyruvate ferredoxin oxidoreductase alpha subunit: Metig_1355; pyruvate ferredoxin oxidoreductase beta subunit: Metig_1356; pyruvate ferredoxin oxidoreductase delta subunit: Metig_1354; pyruvate ferredoxin oxidoreductase gamma subunit: Metig_1353; 2-oxoglutarate/2-oxoacid ferredoxin oxidoreductase subunit alpha: Metig_1090; 2-oxoglutarate/2-oxoacid ferredoxin oxidoreductase subunit beta: Metig_1429.
  Pyruvate => Oxaloacetate. ATP + Pyruvate + HCO3- <=> ADP + Orthophosphate + Oxaloacetate (R00344, EC 6.4.1.1). Catalysed by pyruvate carboxylase subunit A: Metig_1368.

This pathway is Citrate cycle (TCA cycle) - Methanotorris igneus.
KEGG pathway mig00020
Class: Metabolism > Carbohydrate metabolism

The citrate cycle (TCA cycle, Krebs cycle) is an important aerobic pathway for the final steps of the oxidation of carbohydrates and fatty acids. The cycle starts with acetyl-CoA, the activated form of acetate, derived from glycolysis and pyruvate oxidation for carbohydrates and from beta oxidation of fatty acids. The two-carbon acetyl group in acetyl-CoA is transferred to the four-carbon compound of oxaloacetate to form the six-carbon compound of citrate. In a series of reactions two carbons in citrate are oxidized to CO2 and the reaction pathway supplies NADH for use in the oxidative phosphorylation and other metabolic processes. The pathway also supplies important precursor metabolites including 2-oxoglutarate. At the end of the cycle the remaining four-carbon part is transformed back to oxaloacetate. According to the genome sequence data, many organisms seem to lack genes for the full cycle, but contain genes for specific segments.

## Modules complete in this genome
  Pyruvate oxidation, pyruvate => acetyl-CoA (M00307)
